Organism: Notechis scutatus. Proteins placed by automatic annotation (unreviewed entries).

Member: N-acylneuraminate cytidylyltransferase (EC 2.7.7.43). Genes: CMAS (A0A6J1USQ7)
  an N-acylneuraminate + CTP = a CMP-N-acyl-beta-neuraminate + diphosphate [RHEA:11344]

Pathway: N-acetylneuraminate metabolism (amino-sugar metabolism) in Notechis scutatus.
